TRNA-queuosine biosynthesis in Kroppenstedtia eburnea

Class: tRNA modification. Proteins placed by automatic annotation (unreviewed entries).

Member: preQ1 synthase (EC 1.7.1.13). Genes: queF (SAMN05421790_1179, A0A1N7Q267)
  7-aminomethyl-7-carbaguanine + 2 NADP(+) = 7-cyano-7-carbaguanine + 2 NADPH + 3 H(+) [RHEA:13409]
Member: tRNA-guanosine(34) preQ1 transglycosylase (EC 2.4.2.29). Genes: tgt (SAMN05421790_105243, A0A1N7M720)
  7-aminomethyl-7-carbaguanine + guanosine(34) in tRNA = 7-aminomethyl-7-carbaguanosine(34) in tRNA + guanine [RHEA:24104]
Member: S-adenosylmethionine:tRNA ribosyltransferase-isomerase (EC 2.4.99.17). Genes: queA (SAMN05421790_105242, A0A1N7M6U4)
  7-aminomethyl-7-carbaguanosine(34) in tRNA + S-adenosyl-L-methionine = epoxyqueuosine(34) in tRNA + adenine + L-methionine + 2 H(+) [RHEA:32155]
